# Protein homeostasis > ubiquitin-proteasome system > N-degron pathways > Pro/N-degron pathway > GID ubiquitination complex > component GID8

Organism: Medicago truncatula
Source: MapMan bin assignment (PLAZA 5.0)

Genes assigned to this bin (1):
- Medtr2g012810

Identifier: 19.2.1.3.1.8
Parent bin: Protein homeostasis > ubiquitin-proteasome system > N-degron pathways > Pro/N-degron pathway > GID ubiquitination complex
